Organism: Phyllostachys edulis
Source: MapMan bin assignment (PLAZA 5.0)

Genes assigned to this bin (1):
- PH02Gene25238

MapMan bin: RNA biosynthesis > transcriptional regulation > Homeobox  transcription factor superfamily > transcription factor (PINTOX)
Identifier: 15.5.3.10
Parent bin: RNA biosynthesis > transcriptional regulation > Homeobox  transcription factor superfamily
